One subsystem of 1032071.3 (emmamglass/PATHGENN), a genome-scale metabolic model of Arcobacter thermotolerans D2610: 12 reactions and 9 genes.
The model file names no subsystems; reactions are grouped by the subsystem or pathway that their identifiers have in BiGG, VMH, KEGG or MetaCyc, so a group may be only a fragment of its pathway.
Gene identifiers with a prefix, such as bur:Bcep18194_B1236, appear to be sequence matches in KEGG and can belong to other species.

reaction | equation | compartment | EC | gene rule | PMID
PYRIDOXINE-4-DEHYDROGENASE-RXN | Pyridoxol + NADP <=> Pyridoxal + NADPH + H+ | cytosol | 1.1.1.65 | bur:Bcep18194_B1236 | -
Rxnbwi-11.D | ATP + Pyridoxal <=> Pyridoxal phosphate + ADP + H+ | cytosol | 2.7.1.35 | rsk:RSKD131_0231 | -
NAD-dependent threonine 4-phosphate dehydrogenase | 4-(Phosphonooxy)-threonine + NAD <=> 2-Amino-3-oxo-4-phosphonooxybutyrate + NADH + H+ | cytosol | 1.1.1.262 | rhj:HZY79_12550 or alp:LPB137_04260 | -
rxn05116 | H+ + 2-Amino-3-oxo-4-phosphonooxybutyrate => 3-Amino-2-oxopropyl phosphate + CO2 | cytosol | - | rhj:HZY79_12550 or alp:LPB137_04260 | -
pyridoxine 5'-phosphate synthase | 1-deoxy-D-xylulose5-phosphate + 3-Amino-2-oxopropyl phosphate => Pyridoxine phosphate + 2 H2O + Phosphate + H+ | cytosol | 2.6.99.2 | thet:F1847_02130 or acre:ACRYA_1282 | -
2.7.1.35 (Plastidal) | ATP + Pyridoxol <=> ADP + H+ + Pyridoxine phosphate | cytosol | 2.7.1.-, 2.7.1.35 | rsk:RSKD131_0231 | -
1.4.3.5 (Plastidal) | O2 + Pyridoxine phosphate => Pyridoxal phosphate + H2O2 | cytosol | 1.4.3.5 | acre:ACRYA_1577 | -
2.7.1.35 (Plastidal) | PM + ATP <=> Pyridoxamine phosphate + ADP + H+ | cytosol | 2.7.1.35 | rsk:RSKD131_0231 | -
1.4.3.5 (Plastidal) | H2O + O2 + Pyridoxamine phosphate => NH3 + Pyridoxal phosphate + H2O2 | cytosol | 1.4.3.5 | acre:ACRYA_1577 | -
O-Phospho-4-hydroxy-L-threonine phospho-lyase (adding water) | H2O + 4-(Phosphonooxy)-threonine => 4-Hydroxy-L-threonine + Phosphate | cytosol | 4.2.3.1 | chyo:CHH_0674 or ask:EI285_01430 | -
Pyridoxine:oxygen oxidoreductase (deaminating) | O2 + Pyridoxol => H2O2 + Pyridoxal | cytosol | 1.1.3.12, 1.4.3.5 | acre:ACRYA_1577 | -
Pyridoxamine:oxygen oxidoreductase (deaminating) | PM + H2O + O2 => NH3 + H2O2 + Pyridoxal | cytosol | 1.4.3.5 | acre:ACRYA_1577 | -

Subsystem: Vitamin B6 metabolism